Organism: Thaumasiovibrio subtropicus C4V358, genome GCF_019703835.1 (Gammaproteobacteria); 8 of 8 orthologous groups of one pathway present.

- PlsB, Glycerol-3-phosphate O-acyltransferase (COG2937; EC 2.3.1.15): TSUB_RS00460 (WP_087023299.1, 813 aa)
- PlsC, 1-acyl-sn-glycerol-3-phosphate acyltransferase (COG0204; EC 2.3.1.51): TSUB_RS11735 (WP_087016486.1, 620 aa), TSUB_RS14310 (WP_087018864.1, 250 aa), TSUB_RS16195 (WP_087023607.1, 302 aa), TSUB_RS21150 (WP_087022576.1, 376 aa)
- CdsA, CDP-diglyceride synthetase (COG0575; EC 2.7.7.41): TSUB_RS12910 (WP_192867858.1, 281 aa)
- Cls, Phosphatidylserine/phosphatidylglycerophosphate/cardiolipin synthase (COG1502; EC 2.7.8.8): TSUB_RS03105 (WP_087018129.1, 232 aa), TSUB_RS05820 (WP_087019764.1, 484 aa), TSUB_RS07780 (WP_221274572.1, 508 aa), TSUB_RS08945 (WP_087018488.1, 451 aa), TSUB_RS09950 (WP_087017255.1, 515 aa), TSUB_RS15360 (WP_087017480.1, 449 aa)
- Psd, Phosphatidylserine decarboxylase (COG0688; EC 4.1.1.65): TSUB_RS11275 (WP_202819716.1, 413 aa), TSUB_RS14950 (WP_192867874.1, 292 aa)
- PgsA, Phosphatidylglycerophosphate synthase (COG0558; EC 2.7.8.5): TSUB_RS05950 (WP_087019837.1, 205 aa), TSUB_RS13965 (WP_087022166.1, 207 aa), TSUB_RS24580 (WP_087020165.1, 193 aa)
- PgpA, Phosphatidylglycerophosphatase A (COG1267; EC 3.1.3.27): TSUB_RS03770 (WP_087024338.1, 159 aa)
- PgpB, Membrane-associated phospholipid phosphatase (COG0671; EC 3.1.3.27): TSUB_RS01730 (WP_087025331.1, 169 aa)

Pathway or system: Phospholipid biosynthesis.
